Vegetative structure development

Organism: Vigna unguiculata
Source: Plant Reactome R-VUN-9031670; GO: developmental vegetative growth (GO:0080186)

Inferred computationally, by protein orthology, from the curated rice pathway; names of forms and residue numbers follow that pathway's proteins.

Parent pathway: Growth and developmental processes
Child pathways:
- Regulation of leaf development
- Root structure development

Members (sub-pathways included) (56): Vigun01g138800.v1.2, Vigun01g173600.v1.2, Vigun01g174100.v1.2, Vigun01g186700.v1.2, Vigun01g190600.v1.2, Vigun01g225800.v1.2, Vigun02g012700.v1.2, Vigun02g127200.v1.2, Vigun02g140800.v1.2, Vigun02g171700.v1.2, Vigun03g010700.v1.2, Vigun03g150100.v1.2, Vigun03g164100.v1.2, Vigun03g169100.v1.2, Vigun03g169200.v1.2, Vigun03g179700.v1.2, Vigun03g181200.v1.2, Vigun03g183800.v1.2, Vigun03g263900.v1.2, Vigun03g273900.v1.2, Vigun03g310100.v1.2, Vigun03g394500.v1.2, Vigun04g102600.v1.2, Vigun05g006200.v1.2, Vigun05g051700.v1.2, Vigun05g053300.v1.2, Vigun05g116800.v1.2, Vigun05g121000.v1.2, Vigun05g267800.v1.2, Vigun05g280100.v1.2, Vigun06g008300.v1.2, Vigun06g076300.v1.2, Vigun06g125700.v1.2, Vigun06g196900.v1.2, Vigun07g104300.v1.2, Vigun07g116400.v1.2, Vigun07g155400.v1.2, Vigun07g170800.v1.2, Vigun07g205300.v1.2, Vigun08g048900.v1.2, Vigun08g133200.v1.2, Vigun08g158100.v1.2, Vigun09g014500.v1.2, Vigun09g035500.v1.2, Vigun09g040800.v1.2, Vigun09g130200.v1.2, Vigun09g223200.v1.2, Vigun10g059900.v1.2, Vigun10g142700.v1.2, Vigun10g179000.v1.2, Vigun10g197500.v1.2, Vigun11g148400.v1.2, Vigun11g165500.v1.2, Vigun11g172900.v1.2, Vigun11g207900.v1.2, Vigun11g208800.v1.2